Cysteine Metabolism in Arenitalea lutea P7 3 5
Subsystem of EMBL GEMs Arenitalea lutea P7 3 5, a genome-scale metabolic model of Arenitalea lutea P7 3 5. It holds 12 reactions and 19 genes.
The model file names no subsystems; reactions are grouped by the subsystem or pathway that their identifiers have in BiGG, VMH, KEGG or MetaCyc, so a group may be only a fragment of its pathway.

1. Alanyl aminopeptidase (cys-gly) (AMPTASECG), EC 3.4.13.18
   Cys-Gly + H2O => L-Cysteine + Glycine  (cytosol)
   Genes: WP_019387156.1 or WP_019387184.1 or WP_019387471.1

2. Cysteine Desulfhydrase (CYSDS), EC 4.4.1.8
   L-Cysteine + H2O => Hydrogen sulfide + Ammonium + Pyruvate  (cytosol)
   Genes: WP_019387740.1 or WP_019388276.1 or WP_019388444.1

3. Cysteine synthase (CYSS), EC 2.5.1.65
   O-Acetyl-L-serine + Hydrogen sulfide => Acetate + L-Cysteine + H+  (cytosol)
   Genes: WP_019387738.1 or WP_019387751.1 or WP_019388751.1

4. Cysteine desulfurase (CYSDSF)
   L-Cysteine => L-Alanine + Sulfur  (cytosol)
   Genes: WP_019387184.1

5. Cysteine transaminase (CYSTA), EC 2.6.1.3
   2-Oxoglutarate + L-Cysteine <=> L-Glutamate + Mercaptopyruvate  (cytosol)
   Genes: WP_019387763.1

6. Sulfate adenyltransferase (SADT2), EC 2.7.7.4
   ATP + GTP + H2O + Sulfate => Adenosine 5'-phosphosulfate + GDP + Phosphate + Diphosphate  (cytosol)
   Genes: WP_019388698.1 or (WP_019387744.1 and WP_019387745.1)

7. Adenylyl-sulfate kinase (ADSK), EC 2.7.1.25
   Adenosine 5'-phosphosulfate + ATP => ADP + H+ + 3'-Phosphoadenylyl sulfate  (cytosol)
   Genes: WP_019387369.1 or (WP_019387744.1 and WP_019387745.1)

8. Phosphoadenylyl-sulfate reductase (thioredoxin) (PAPSR), EC 1.8.4.8
   3'-Phosphoadenylyl sulfate + Reduced thioredoxin => 2 H+ + Adenosine 3',5'-bisphosphate + Sulfite + Oxidized thioredoxin  (cytosol)
   Genes: WP_019386096.1 or WP_019387743.1 or (WP_019386096.1 and WP_019387743.1)

9. 3',5'-bisphosphate nucleotidase (BPNT), EC 3.1.3.7
   H2O + Adenosine 3',5'-bisphosphate => AMP + Phosphate  (cytosol)
   Genes: WP_026010065.1

10. Serine O-acetyltransferase (SERAT), EC 2.3.1.30
   Acetyl-CoA + L-Serine <=> O-Acetyl-L-serine + CoA  (cytosol)
   Genes: WP_019387750.1 or WP_081496201.1

11. O-acetyl-L-serine sulfhydrylase (SLCYSS), EC 2.5.1.47
   O-Acetyl-L-serine + Thiosulfate => Acetate + S-Sulfo-L-cysteine  (cytosol)
   Genes: WP_019387751.1

12. S-sulfo-L-cysteine sulfite lyase (SCYSSL)
   2 Reduced glutathione + S-Sulfo-L-cysteine => L-Cysteine + Oxidized glutathione + H+ + Sulfite  (cytosol)

Genes: WP_019387369.1, WP_019387744.1, WP_019387745.1, WP_019387156.1, WP_019387184.1, WP_019387471.1, WP_026010065.1, WP_019387740.1, WP_019388276.1, WP_019388444.1, WP_019387738.1, WP_019387751.1, WP_019388751.1, WP_019387763.1, WP_019386096.1, WP_019387743.1, WP_019388698.1, WP_019387750.1, WP_081496201.1